Menaquinone biosynthesis in Halocella SP3-1

Genome GCF_003953885.1 (Clostridia); 2 of 12 orthologous groups present.

- MenH, 2-succinyl-6-hydroxy-2,4-cyclohexadiene-1-carboxylate synthase (COG0596; EC 4.2.99.20): D7D81_RS07850 (WP_125988887.1, 273 aa)
  5-enolpyruvoyl-6-hydroxy-2-succinyl-cyclohex-3-ene-1-carboxylate = (1R,6R)-6-hydroxy-2-succinyl-cyclohexa-2,4-diene-1-carboxylate + pyruvate
- MenA, 1,4-dihydroxy-2-naphthoate polyprenyltransferase (COG1575; EC 2.5.1.74): D7D81_RS03970 (WP_125987515.1, 314 aa), D7D81_RS06500 (WP_125988424.1, 304 aa)
  an all-trans-polyprenyl diphosphate + 1,4-dihydroxy-2-naphthoate + H(+) = a 2-demethylmenaquinol + CO2 + diphosphate
Not found in this genome: MenF (COG1169), MenD (COG1165), MenC (COG1441), MenE/FadK (COG0318), MenB (COG0447), FadM (COG0824), MqnA (COG1427), Add (COG1816), MtnN (COG0775), MqnD (COG2107)
